Organism: Sinimarinibacterium flocculans. Proteins placed by automatic annotation (unreviewed entries).

Sub-pathway: D-ribose 5-phosphate from D-ribulose 5-phosphate (non-oxidative stage)
Step 1 of 1: ribose-5-phosphate isomerase (EC 5.3.1.6). Genes: rpiA (C8D93_10646, A0A318E7S8)
  aldehydo-D-ribose 5-phosphate = D-ribulose 5-phosphate [RHEA:14657]

Sub-pathway: D-glyceraldehyde 3-phosphate and beta-D-fructose 6-phosphate from D-ribose 5-phosphate and D-xylulose 5-phosphate (non-oxidative stage)
Step 2 of 3: transaldolase (EC 2.2.1.2). Genes: tal (C8D93_101497, A0A318EPM8)
  D-sedoheptulose 7-phosphate + D-glyceraldehyde 3-phosphate = D-erythrose 4-phosphate + beta-D-fructose 6-phosphate [RHEA:17053]

Pathway: pentose phosphate pathway (carbohydrate degradation) in Sinimarinibacterium flocculans.
